RNA processing > RNA modification > dihydrouridylation
Petunia axillaris, MapMan bin assignment (PLAZA 5.0)

Identifier: 16.5.4
Parent bin: RNA processing > RNA modification
Child terms with annotated genes: RNA processing > RNA modification > dihydrouridylation > tRNA dihydrouridine synthase (5)

RNA processing > RNA modification > dihydrouridylation > tRNA dihydrouridine synthase (5):
Peaxi162Scf00362g11100, Peaxi162Scf00365g00413, Peaxi162Scf00549g00221, Peaxi162Scf00953g00417, Peaxi162Scf00413g00053
